Urea degradation in Nonomuraea pusilla

Class: Nitrogen metabolism. Proteins placed by automatic annotation (unreviewed entries).

Sub-pathway: CO(2) and NH(3) from urea (urease route)
Step 1 of 1: urease (EC 3.5.1.5). Genes: SAMN05660976_00318 (A0A1H7GA98), ureC (SAMN05660976_00319, A0A1H7GD78)
  urea + 2 H2O + H(+) = hydrogencarbonate + 2 NH4(+) [RHEA:20557]
